A KEGG organism pathway
Organism: Camellia sinensis (tea plant) (Eukaryotes > Plants > Eudicots > Tea family)
Projected from a reference pathway through KEGG orthologs, so not all of it need apply to this organism.

[Genes]
* 114272468: 1-phosphatidylinositol-3-phosphate 5-kinase FAB1B-like isoform X1 [K00921; EC 2.7.1.150]
* FAB1D (114274578): putative 1-phosphatidylinositol-3-phosphate 5-kinase FAB1D [K00921; EC 2.7.1.150]
* 114299489: LOW QUALITY PROTEIN: putative 1-phosphatidylinositol-3-phosphate 5-kinase FAB1C [K00921; EC 2.7.1.150]
* 114304836: LOW QUALITY PROTEIN: 1-phosphatidylinositol-3-phosphate 5-kinase FAB1B-like [K00921; EC 2.7.1.150]
* 114313716: putative 1-phosphatidylinositol-3-phosphate 5-kinase FAB1C [K00921; EC 2.7.1.150]
* FAB1B (114320703): LOW QUALITY PROTEIN: 1-phosphatidylinositol-3-phosphate 5-kinase FAB1B-like [K00921; EC 2.7.1.150]
* MPL1 (114255928): triacylglycerol lipase 2 isoform X1 [K01052; EC 3.1.1.13]
* 114279716: triacylglycerol lipase 2-like [K01052; EC 3.1.1.13]
* 114279726: triacylglycerol lipase 2-like [K01052; EC 3.1.1.13]
* 114279753: triacylglycerol lipase 2-like isoform X1 [K01052; EC 3.1.1.13]
* 114279755: triacylglycerol lipase 2-like isoform X1 [K01052; EC 3.1.1.13]
* 114286551: triacylglycerol lipase 2-like [K01052; EC 3.1.1.13]
* 114321005: triacylglycerol lipase 1 [K01052; EC 3.1.1.13]
* 114283815: palmitoyl-protein thioesterase 1-like [K01074; EC 3.1.2.22]
* 114307089: palmitoyl-protein thioesterase 1 [K01074; EC 3.1.2.22]
* 114311717: palmitoyl-protein thioesterase 1-like isoform X1 [K01074; EC 3.1.2.22]
* 114313727: palmitoyl-protein thioesterase 1-like isoform X1 [K01074; EC 3.1.2.22]
* 114319624: uncharacterized protein LOC114319624 [K01074; EC 3.1.2.22]
* 114290714: alpha-N-acetylglucosaminidase-like isoform X1 [K01205; EC 3.2.1.50]
* CYL1 (114296188): alpha-N-acetylglucosaminidase isoform X1 [K01205; EC 3.2.1.50]
* 114281729: alpha-L-fucosidase 1-like [K01206; EC 3.2.1.51]
* FUC1 (114289645): alpha-L-fucosidase 1 isoform X1 [K01206; EC 3.2.1.51]
* 114256972: cathepsin B-like protease 3 isoform X1 [K01363; EC 3.4.22.1]
* 114301498: cathepsin B-like protease 3 [K01363; EC 3.4.22.1]
* 114304409: thiol protease aleurain-like [K01366; EC 3.4.22.16]
* 114310924: thiol protease aleurain-like [K01366; EC 3.4.22.16]
* GAMMA-VPE (114257876): vacuolar-processing enzyme-like [K01369; EC 3.4.22.34]
* 114271969: vacuolar-processing enzyme [K01369; EC 3.4.22.34]
* 114277704: vacuolar-processing enzyme-like [K01369; EC 3.4.22.34]
* 114290778: vacuolar-processing enzyme-like isoform X1 [K01369; EC 3.4.22.34]
* 114310631: vacuolar-processing enzyme-like [K01369; EC 3.4.22.34]
* 114263065: cysteine protease RD19A-like [K01373; EC 3.4.22.41]
* 114268788: cysteine protease RD19A-like [K01373; EC 3.4.22.41]
* 114299140: cysteine protease RD19A-like [K01373; EC 3.4.22.41]
* 114302861: cysteine protease RD19A-like [K01373; EC 3.4.22.41]
* 114260381: probable isoaspartyl peptidase/L-asparaginase 3 isoform X1 [K01444; EC 3.5.1.26]
* 114278488: V-type H+-transporting ATPase subunit H [K02144]
* 114287093: V-type H+-transporting ATPase subunit H [K02144]
* VHA-A (114274318): V-type proton ATPase catalytic subunit A [K02145; EC 7.1.2.2]
* 114274323: V-type proton ATPase catalytic subunit A-like [K02145; EC 7.1.2.2]
* 114321204: V-type H+-transporting ATPase subunit d [K02146]
* 114262811: V-type H+-transporting ATPase subunit B [K02147]
* 114263622: V-type H+-transporting ATPase subunit B [K02147]
* 114286247: V-type H+-transporting ATPase subunit B [K02147]
* 114303609: V-type H+-transporting ATPase subunit B [K02147]
* 114311682: V-type H+-transporting ATPase subunit B [K02147]
* DET3 (114256140): V-type H+-transporting ATPase subunit C [K02148]
* 114290767: V-type H+-transporting ATPase subunit C [K02148]
* 114309587: V-type H+-transporting ATPase subunit D [K02149]
* 114318744: V-type H+-transporting ATPase subunit D [K02149]
* 114272320: V-type H+-transporting ATPase subunit E [K02150]
* 114272340: V-type H+-transporting ATPase subunit E [K02150]
* 114297568: V-type H+-transporting ATPase subunit E [K02150]
* 114256107: V-type H+-transporting ATPase subunit F [K02151]
* 114265917: V-type H+-transporting ATPase subunit F [K02151]
* 114271517: V-type H+-transporting ATPase subunit F [K02151]
* 114277593: V-type H+-transporting ATPase subunit F [K02151]
* 114278392: V-type H+-transporting ATPase subunit F [K02151]
* 114279035: V-type H+-transporting ATPase subunit F [K02151]
* 114279915: V-type H+-transporting ATPase subunit F [K02151]
* 114282909: V-type H+-transporting ATPase subunit F [K02151]
* 114282910: V-type H+-transporting ATPase subunit F [K02151]
* 114283262: V-type H+-transporting ATPase subunit F [K02151]
* 114302721: V-type H+-transporting ATPase subunit F [K02151]
* 114313119: V-type H+-transporting ATPase subunit F [K02151]
* 114314681: V-type H+-transporting ATPase subunit F [K02151]
* 114319236: V-type H+-transporting ATPase subunit F [K02151]
* 114321111: V-type H+-transporting ATPase subunit F [K02151]
* 114261470: V-type H+-transporting ATPase subunit G [K02152]
* 114280380: V-type H+-transporting ATPase subunit G [K02152]
* 114285094: V-type H+-transporting ATPase subunit G [K02152]
* 114287407: V-type H+-transporting ATPase subunit G [K02152]
* 114291713: V-type H+-transporting ATPase subunit G [K02152]
* 114292121: V-type H+-transporting ATPase subunit G [K02152]
* 114317563: V-type H+-transporting ATPase subunit G [K02152]
* 114263716: V-type H+-transporting ATPase subunit e [K02153]
* 114280087: V-type H+-transporting ATPase subunit e [K02153]
* 114321567: V-type H+-transporting ATPase subunit e [K02153]
* 114268789: V-type H+-transporting ATPase subunit a [K02154]
* 114271345: V-type H+-transporting ATPase subunit a [K02154]
* 114280153: V-type H+-transporting ATPase subunit a [K02154]
* 114298019: V-type H+-transporting ATPase subunit a [K02154]
* 114302860: V-type H+-transporting ATPase subunit a [K02154]
* 114257184: V-type H+-transporting ATPase 16kDa proteolipid subunit [K02155]
* 114269263: V-type H+-transporting ATPase 16kDa proteolipid subunit [K02155]
* 114270672: V-type H+-transporting ATPase 16kDa proteolipid subunit [K02155]
* 114290637: V-type H+-transporting ATPase 16kDa proteolipid subunit [K02155]
* 114292490: V-type H+-transporting ATPase 16kDa proteolipid subunit [K02155]
* 114294965: V-type H+-transporting ATPase 16kDa proteolipid subunit [K02155]
* 114300410: V-type H+-transporting ATPase 16kDa proteolipid subunit [K02155]
* 114302022: V-type H+-transporting ATPase 16kDa proteolipid subunit [K02155]
* 114303587: V-type H+-transporting ATPase 16kDa proteolipid subunit [K02155]
* 114319565: V-type H+-transporting ATPase 16kDa proteolipid subunit [K02155]
* 114319810: V-type H+-transporting ATPase 16kDa proteolipid subunit [K02155]
* 114259603: V-type H+-transporting ATPase 21kDa proteolipid subunit [K03661]
* 114264929: V-type H+-transporting ATPase 21kDa proteolipid subunit [K03661]
* 114280836: V-type H+-transporting ATPase 21kDa proteolipid subunit [K03661]
* 114317833: V-type H+-transporting ATPase 21kDa proteolipid subunit [K03661]
* 114291960: clathrin heavy chain [K04646]
* 114292676: clathrin heavy chain [K04646]
* 114320614: clathrin heavy chain [K04646]
* CLC-B (114256464): chloride channel protein CLC-b isoform X1 [K05016]
* CLC-C (114290613): chloride channel protein CLC-c [K05016]
* CLC-D (114307729): chloride channel protein CLC-d [K05016]
* 114322206: putative chloride channel-like protein CLC-g isoform X1 [K05016]
* 114265111: serine/threonine-protein kinase TOR isoform X1 [K07203; EC 2.7.11.1]
* RAPTOR1 (114278957): regulatory-associated protein of TOR 1-like [K07204]
* 114256984: Ras-related protein Rab-7A [K07897; EC 3.6.5.2]
* 114264491: Ras-related protein Rab-7A [K07897; EC 3.6.5.2]
* 114274283: Ras-related protein Rab-7A [K07897; EC 3.6.5.2]
* 114275343: Ras-related protein Rab-7A [K07897; EC 3.6.5.2]
* 114285903: Ras-related protein Rab-7A [K07897; EC 3.6.5.2]
* 114288825: Ras-related protein Rab-7A [K07897; EC 3.6.5.2]
* 114293566: Ras-related protein Rab-7A [K07897; EC 3.6.5.2]
* 114300940: Ras-related protein Rab-7A [K07897; EC 3.6.5.2]
* 114303735: Ras-related protein Rab-7A [K07897; EC 3.6.5.2]
* 114308484: Ras-related protein Rab-7A [K07897; EC 3.6.5.2]
* 114316956: Ras-related protein Rab-7A [K07897; EC 3.6.5.2]
* 114270586: ADP-ribosylation factor-like protein 8b [K07955]
* 114306664: ADP-ribosylation factor-like protein 8a isoform X1 [K07955]
* 114312756: target of rapamycin complex subunit LST8 [K08266]
* 114261366: vesicle-associated membrane protein 7 [K08515]
* 114264382: vesicle-associated membrane protein 7 [K08515]
* 114265879: vesicle-associated membrane protein 7 [K08515]
* 114266334: vesicle-associated membrane protein 7 [K08515]
* 114273737: vesicle-associated membrane protein 7 [K08515]
* 114273738: vesicle-associated membrane protein 7 [K08515]
* 114275463: vesicle-associated membrane protein 7 [K08515]
* 114276346: vesicle-associated membrane protein 7 [K08515]
* 114284170: vesicle-associated membrane protein 7 [K08515]
* 114285067: vesicle-associated membrane protein 7 [K08515]
* 114286623: vesicle-associated membrane protein 7 [K08515]
* 114288869: vesicle-associated membrane protein 7 [K08515]
* 114289019: vesicle-associated membrane protein 7 [K08515]
* 114289409: vesicle-associated membrane protein 7 [K08515]
* 114293172: vesicle-associated membrane protein 7 [K08515]
* VAMP724 (114293310): vesicle-associated membrane protein 7 [K08515]
* 114307379: vesicle-associated membrane protein 7 [K08515]
* 114308905: vesicle-associated membrane protein 7 [K08515]
* 114312997: vesicle-associated membrane protein 7 [K08515]
* 114322144: vesicle-associated membrane protein 7 [K08515]
* 114322661: vesicle-associated membrane protein 7 [K08515]
* 114262783: heparan-alpha-glucosaminide N-acetyltransferase-like isoform X1 [K10532; EC 2.3.1.78]
* 114270739: heparan-alpha-glucosaminide N-acetyltransferase isoform X1 [K10532; EC 2.3.1.78]
* 114284967: heparan-alpha-glucosaminide N-acetyltransferase-like isoform X1 [K10532; EC 2.3.1.78]
* EMB2423 (114284161): telomere length regulation protein TEL2 homolog [K11137]
* 114308523: AP-2 complex subunit mu [K11826]
* 114275817: AP-2 complex subunit sigma-1 [K11827]
* BGAL17 (114321000): beta-galactosidase 17 isoform X1 [K12309; EC 3.2.1.23]
* 114268197: beta-hexosaminidase 3-like isoform X1 [K12373; EC 3.2.1.52]
* HEXO1 (114275041): beta-hexosaminidase 1 [K12373; EC 3.2.1.52]
* 114300445: beta-hexosaminidase 3-like isoform X1 [K12373; EC 3.2.1.52]
* 114305419: beta-hexosaminidase 2 [K12373; EC 3.2.1.52]
* 114267524: saposin [K12382]
* 114270386: saposin [K12382]
* 114282515: saposin [K12382]
* 114292381: saposin [K12382]
* 114276222: NPC intracellular cholesterol transporter 1-like [K12385]
* 114286712: NPC intracellular cholesterol transporter 1-like isoform X1 [K12385]
* 114293354: NPC intracellular cholesterol transporter 1-like isoform X1 [K12385]
* 114320041: cystinosin [K12386]
* 114279052: AP-1 complex subunit gamma-2-like isoform X1 [K12391]
* DELTA-ADR (114311803): AP-3 complex subunit delta [K12396]
* PAT2 (114282728): AP-3 complex subunit beta [K12397]
* 114300105: AP-3 complex subunit mu [K12398]
* 114269043: AP-4 complex subunit epsilon-1 [K12400]
* 114300247: AP-4 complex subunit mu-like isoform X1 [K12402]
* 114270388: AP-4 complex subunit sigma-like [K12403]
* 114270814: amino acid transporter AVT3B-like [K14209]
* 114307848: amino acid transporter AVT3C-like [K14209]
* 114308259: amino acid transporter AVT3C-like [K14209]
* 114260624: purple acid phosphatase 17-like [K14379; EC 3.1.3.2]
* 114276315: purple acid phosphatase 8-like [K14379; EC 3.1.3.2]
* 114276341: purple acid phosphatase 3-like [K14379; EC 3.1.3.2]
* 114280188: purple acid phosphatase 8-like [K14379; EC 3.1.3.2]
* 114280243: purple acid phosphatase 3-like isoform X1 [K14379; EC 3.1.3.2]
* 114304486: purple acid phosphatase 8-like [K14379; EC 3.1.3.2]
* 114317981: purple acid phosphatase 3-like [K14379; EC 3.1.3.2]
* 114321584: purple acid phosphatase 8-like [K14379; EC 3.1.3.2]
* 114257885: protein NRT1/ PTR FAMILY 8.3-like isoform X1 [K14638]
* 114257886: protein NRT1/ PTR FAMILY 8.3-like [K14638]
* 114264321: protein NRT1/ PTR FAMILY 8.3-like [K14638]
* 114264352: protein NRT1/ PTR FAMILY 8.3-like [K14638]
* 114271602: protein NRT1/ PTR FAMILY 8.3-like [K14638]
* 114273838: protein NRT1/ PTR FAMILY 8.3-like [K14638]
* 114280878: protein NRT1/ PTR FAMILY 8.2-like [K14638]
* 114281688: protein NRT1/ PTR FAMILY 8.3-like [K14638]
* 114288420: protein NRT1/ PTR FAMILY 8.2-like [K14638]
* 114293682: protein NRT1/ PTR FAMILY 8.2-like [K14638]
* 114297325: protein NRT1/ PTR FAMILY 8.1-like [K14638]
* 114298344: protein NRT1/ PTR FAMILY 8.1-like [K14638]
* 114302577: protein NRT1/ PTR FAMILY 8.2-like [K14638]
* 114260989: equilibrative nucleotide transporter 8 [K15014]
* 114261172: equilibrative nucleotide transporter 3-like [K15014]
* 114263009: equilibrative nucleotide transporter 3-like isoform X1 [K15014]
* 114264152: LOW QUALITY PROTEIN: equilibrative nucleotide transporter 3-like [K15014]
* 114274450: equilibrative nucleotide transporter 1-like [K15014]
* 114279058: equilibrative nucleotide transporter 3-like isoform X1 [K15014]
* 114293696: equilibrative nucleotide transporter 3-like [K15014]
* 114293697: equilibrative nucleotide transporter 3 [K15014]
* 114293700: equilibrative nucleotide transporter 3-like [K15014]
* 114307882: equilibrative nucleotide transporter 3-like [K15014]
* 114308132: equilibrative nucleotide transporter 3-like isoform X1 [K15014]
* 114315669: equilibrative nucleotide transporter 8-like [K15014]
* 114317336: uncharacterized protein LOC114317336 [K15014]
* 114320285: equilibrative nucleotide transporter 1-like [K15014]
* 114321184: equilibrative nucleotide transporter 3-like isoform X1 [K15014]
* MAG1 (114296366): vacuolar protein sorting-associated protein 29 [K18467]
* 114294104: uncharacterized protein LOC114294104 isoform X1 [K19022]
* 114261314: AP-5 complex subunit mu-like isoform X1 [K19023]
* 114289795: AP-5 complex subunit mu-like isoform X1 [K19023]
* 114275130: AP-5 complex subunit zeta-1 [K19025]
* 114310657: uncharacterized protein LOC114310657 isoform X1 [K19026]
* 114280789: LOW QUALITY PROTEIN: uncharacterized protein LOC114280789 [K19027]
* 114279888: LOW QUALITY PROTEIN: uncharacterized protein LOC114279888 [K19525]
* VPS11 (114256394): vacuolar protein sorting-associated protein 11 [K20179]
* VCL1 (114275387): vacuolar protein sorting-associated protein 16 [K20180]
* 114278678: vacuolar protein sorting-associated protein 16 [K20180]
* 114260872: vacuolar protein sorting-associated protein 18 [K20181]
* 114278523: vacuolar protein sorting-associated protein 18 [K20181]
* 114281718: vacuolar protein sorting-associated protein 18 [K20181]
* ATVPS33 (114299349): vacuolar protein sorting-associated protein 33A [K20182]
* EMB2754 (114315148): Vam6/Vps39-like protein vacuolar protein sorting-associated protein 39 [K20183]
* 114273719: vacuolar protein sorting-associated protein 41 [K20184]
* 114276952: vacuolar protein sorting-associated protein 41 [K20184]
* 114301257: vacuolar protein sorting-associated protein 41 [K20184]
* BLOS1 (114263247): biogenesis of lysosome-related organelles complex 1 subunit 1 [K20185]
* 114270641: uncharacterized protein LOC114270641 [K20403]
* ORP3C (114261988): oxysterol-binding protein-related protein 3C [K20456]
* 114312306: KxDL motif-containing protein 1 [K20818]
* 114256725: metal transporter Nramp3-like [K21398]
* 114263410: metal transporter Nramp3-like [K21398]
* 114284202: metal transporter Nramp5-like [K21398]
* 114284669: LOW QUALITY PROTEIN: metal transporter Nramp1-like [K21398]
* 114284670: metal transporter Nramp1-like isoform X1 [K21398]
* 114286183: metal transporter Nramp2-like [K21398]
* 114288449: metal transporter Nramp5-like [K21398]
* 114288832: metal transporter Nramp2-like [K21398]
* 114300530: LOW QUALITY PROTEIN: metal transporter Nramp2-like [K21398]
* 114300538: metal transporter Nramp2-like [K21398]
* 114302810: metal transporter Nramp3-like [K21398]
* 114306040: metal transporter Nramp5-like [K21398]
* 114269428: phosphatidylinositol 3,5-bisphosphate 5-phosphatase [K22913; EC 3.1.3.-]
* 114272473: phosphatidylinositol 3,5-bisphosphate 5-phosphatase [K22913; EC 3.1.3.-]
* ATSAC1 (114320775): phosphatidylinositol 3,5-bisphosphate 5-phosphatase [K22913; EC 3.1.3.-]
* 114278275: rabconnectin-3a [K24155]
* 114313386: rabconnectin-3b [K24738]

This pathway is Lysosome - Camellia sinensis (tea plant).
KEGG pathway csin04142
Class: Cellular Processes > Transport and catabolism
